Organism: Drosophila sechellia. Proteins placed by automatic annotation (unreviewed entries).

Member: L-serine-phosphatidylethanolamine phosphatidyltransferase (EC 2.7.8.29). Genes: Dsec\GM22203 (Dsec_GM22203, B4IAD0)
  a 1,2-diacyl-sn-glycero-3-phosphoethanolamine + L-serine = a 1,2-diacyl-sn-glycero-3-phospho-L-serine + ethanolamine [RHEA:27606]

Pathway: phosphatidylserine biosynthesis (phospholipid metabolism) in Drosophila sechellia.
